One subsystem of EMBL GEMs Treponema berlinense ATCC BAA 909, a genome-scale metabolic model of Treponema berlinense ATCC BAA 909: 18 reactions and 8 genes.
The model file names no subsystems; reactions are grouped by the subsystem or pathway that their identifiers have in BiGG, VMH, KEGG or MetaCyc, so a group may be only a fragment of its pathway.

reaction | equation | compartment | EC | gene rule | PMID
Calcium (Ca+2) transport out via proton antiport (periplasm) | Calcium [cytosol] + H+ [periplasm] => H+ [cytosol] + Calcium [periplasm] | several | - | - | -
Cadmium (+2) transport in via permease (no H+) | Cadmium [periplasm] => Cadmium [cytosol] | several | - | - | -
Chloride transport out via proton antiport (2:1) (periplasm) | H+ [cytosol] + 2 Chloride [periplasm] => 2 Chloride [cytosol] + H+ [periplasm] | several | - | - | -
Copper (Cu+2) ABC transporter (periplasm) | ATP [cytosol] + Cu2+ [cytosol] + H2O [cytosol] => ADP [cytosol] + H+ [cytosol] + Phosphate [cytosol] + Cu2+ [periplasm] | several | 3.6.3.4 | B5D47_RS08845 | -
Fe-enterobactin transport via ABC system (periplasm) | ATP [cytosol] + H2O [cytosol] + Fe-enterobactin [periplasm] => ADP [cytosol] + Fe-enterobactin [cytosol] + H+ [cytosol] + Phosphate [cytosol] | several | 3.6.3.34 | - | -
Fe-enterobactin reduction (Fe(III)-unloading) | Flavin adenine dinucleotide reduced + 2 Fe-enterobactin => 2 Enterochelin + Flavin adenine dinucleotide oxidized + 2 Fe2+ + 2 H+ | cytosol | - | - | -
Enterochelin transport (secretion periplasm) | Enterochelin [periplasm] + H+ [periplasm] => H+ [cytosol] + Enterochelin [extracellular space] | several | - | - | -
Potassium transport in via proton symport (periplasm) | H+ [periplasm] + Potassium [periplasm] => H+ [cytosol] + Potassium [cytosol] | several | - | trkA | -
Magnesium (Mg+2) ABC transporter (ubtake, periplasm) | ATP [cytosol] + H2O [cytosol] + Magnesium [periplasm] => ADP [cytosol] + H+ [cytosol] + Magnesium [cytosol] + Phosphate [cytosol] | several | 3.6.3.2 | mgtE or B5D47_RS05785 | -
Manganese Mn2 transport via ABC system periplasm | ATP [cytosol] + H2O [cytosol] + Mn2+ [periplasm] => ADP [cytosol] + H+ [cytosol] + Mn2+ [cytosol] + Phosphate [cytosol] | several | 3.6.3.35 | B5D47_RS06425 and B5D47_RS06240 and WP_078931042.1 | -
Sodium proton antiporter (H:NA is 1.5) (periplasm) | 2 Sodium [cytosol] + 3 H+ [periplasm] => 3 H+ [cytosol] + 2 Sodium [periplasm] | several | - | - | -
Ammonia reversible transport (periplasm) | Ammonium [periplasm] <=> Ammonium [cytosol] | several | - | none (spontaneous) | -
Salmochelin S4 Fe III transport via ABC system periplasm | ATP [cytosol] + H2O [cytosol] + Salmochelin-S4-Fe-III [periplasm] => ADP [cytosol] + H+ [cytosol] + Phosphate [cytosol] + Salmochelin-S4-Fe-III [cytosol] | several | - | - | -
Salmochelin S4 Fe III reduction Fe III unloading | Flavin adenine dinucleotide reduced + 2 Salmochelin-S4-Fe-III => Flavin adenine dinucleotide oxidized + 2 Fe2+ + 2 H+ + 2 Salmochelin-S4 | cytosol | - | - | -
Salmochelin S4 transport secretion periplasm | H+ [periplasm] + Salmochelin-S4 [periplasm] => H+ [cytosol] + Salmochelin-S4 [extracellular space] | several | - | - | -
Sulfate transport via ABC system (periplasm) | ATP [cytosol] + H2O [cytosol] + Sulfate [periplasm] => ADP [cytosol] + H+ [cytosol] + Phosphate [cytosol] + Sulfate [cytosol] | several | 3.6.3.25 | - | -
Zinc (Zn+2) ABC transporter, efflux (periplasm) | ATP [cytosol] + H2O [cytosol] + Zinc [cytosol] => ADP [cytosol] + H+ [cytosol] + Phosphate [cytosol] + Zinc [periplasm] | several | 3.6.3.5 | WP_078931039.1 | -
Zinc (Zn+2) transport via ABC system (periplasm) | ATP [cytosol] + H2O [cytosol] + Zinc [periplasm] => ADP [cytosol] + H+ [cytosol] + Phosphate [cytosol] + Zinc [cytosol] | several | 3.6.3.5 | B5D47_RS06425 and B5D47_RS06240 and WP_078931042.1 | -

Genes: B5D47_RS08845, trkA, mgtE, B5D47_RS05785, B5D47_RS06425, B5D47_RS06240, WP_078931042.1, WP_078931039.1

Subsystem: Inorganic Ion Transport and Metabolism